Organism: Bradyrhizobium uaiense. Proteins placed by automatic annotation (unreviewed entries).

Sub-pathway: D-ribose 5-phosphate from beta-D-ribopyranose
Step 2 of 2: ribokinase (EC 2.7.1.15). Genes: rbsK (FNJ47_20595, A0A6P1BKK7), rbsK (FNJ47_38385, A0A6P1BSJ0)
  D-ribose + ATP = D-ribose 5-phosphate + ADP + H(+) [RHEA:13697]

Pathway: D-ribose degradation (carbohydrate metabolism) in Bradyrhizobium uaiense.
